Fatty acid activation in Psychroflexus torquis ATCC 700755
Subsystem of EMBL GEMs Psychroflexus torquis ATCC 700755, a genome-scale metabolic model of Psychroflexus torquis ATCC 700755. It holds 3 reactions and 4 genes.
The model file names no subsystems; reactions are grouped by the subsystem or pathway that their identifiers have in BiGG, VMH, KEGG or MetaCyc, so a group may be only a fragment of its pathway.

reaction | equation | compartment | EC | gene rule | PMID
Fatty acid  CoA ligase  hexadecanoate | ATP + Coenzyme A + Hexadecanoate (n-C16:0) -> AMP + Palmitoyl-CoA (n-C16:0CoA) + Diphosphate | cytosol | 6.2.1.3 | WP_015025566.1 or WP_015026071.1 or WP_051007923.1 or WP_083858464.1 | -
Fatty acid  CoA ligase  hexadecenoate | ATP + Coenzyme A + Hexadecenoate (n-C16:1) -> AMP + Hexadecenoyl-CoA (n-C16:1CoA) + Diphosphate | cytosol | - | WP_051007923.1 or WP_083858464.1 | -
Fatty acid  CoA ligase  octadecenoate | ATP + Coenzyme A + Octadecenoate (n-C18:1) -> AMP + Octadecenoyl-CoA (n-C18:1CoA) + Diphosphate | cytosol | - | WP_051007923.1 or WP_083858464.1 | -

Genes: WP_015025566.1, WP_015026071.1, WP_051007923.1, WP_083858464.1